Glycerophospholipid metabolism - Rickettsia africae
KEGG pathway raf00564
Organism: Rickettsia africae (Prokaryotes > Bacteria > Alphaproteobacteria > Rickettsia)
Genes are placed on KEGG's reference pathway by orthology. The organism may not use every step.
Class: Metabolism > Lipid metabolism

[Phosphatidylethanolamine (PE) biosynthesis, PA => PS => PE (module M00093, complete in this genome)]
1. Phosphatidate => CDP-diacylglycerol. CTP + Phosphatidate <=> Diphosphate + CDP-diacylglycerol (R01799, EC 2.7.7.41). Catalysed by phosphatidate cytidylyltransferase: cdsA (RAF_ORF0549).
2. CDP-diacylglycerol => Phosphatidylserine. CDP-diacylglycerol + L-Serine <=> CMP + Phosphatidylserine (R01800, EC 2.7.8.8). Catalysed by CDP-diacylglycerol---serine O-phosphatidyltransferase: pssA (RAF_ORF0303).
3. Phosphatidylserine => Phosphatidylethanolamine. Phosphatidylserine <=> Phosphatidylethanolamine + CO2 (R02055, EC 4.1.1.65). Catalysed by phosphatidylserine decarboxylase: psd (RAF_ORF0302).

[Further reactions]
- Phosphatidylcholine => Phosphatidate. Phosphatidylcholine + H2O <=> Phosphatidate + Choline (R01310, EC 3.1.4.4). Catalysed by phospholipase D: pldA (RAF_ORF1161).
- sn-Glycerol 3-phosphate <=> Glycerone phosphate. sn-Glycerol 3-phosphate + NAD+ <=> Glycerone phosphate + NADH + H+ (R00842, EC 1.1.1.94). Catalysed by glycerol-3-phosphate dehydrogenase (NAD(P)+): gpsA (RAF_ORF0573).
- 1-Acyl-sn-glycerol 3-phosphate => Phosphatidate. Phosphatidate + CoA <=> 1-Acyl-sn-glycerol 3-phosphate + Acyl-CoA (R02241, EC 2.3.1.51). Catalysed by 1-acyl-sn-glycerol-3-phosphate acyltransferase: plsC (RAF_ORF0696).
- sn-Glycerol 3-phosphate <=> Glycerone phosphate. sn-Glycerol 3-phosphate + NADP+ <=> Glycerone phosphate + NADPH + H+ (R00844, EC 1.1.1.94). Catalysed by glycerol-3-phosphate dehydrogenase (NAD(P)+): gpsA.
- Phosphatidylethanolamine => Phosphatidate. Phosphatidylethanolamine + H2O <=> Ethanolamine + Phosphatidate (R02051, EC 3.1.4.4). Catalysed by phospholipase D: pldA.
- 2-Acyl-sn-glycero-3-phosphoethanolamine => Phosphatidylethanolamine. Acyl-[acyl-carrier protein] + 2-Acyl-sn-glycero-3-phosphoethanolamine <=> Acyl-carrier protein + Phosphatidylethanolamine (R04864, EC 2.3.1.40). Catalysed by acyl-[acyl-carrier-protein]-phospholipid O-acyltransferase / long-chain-fatty-acid--[acyl-carrier-protein] ligase: aas (RAF_ORF0865).
- CDP-diacylglycerol => Phosphatidylglycerophosphate. CDP-diacylglycerol + sn-Glycerol 3-phosphate <=> CMP + Phosphatidylglycerophosphate (R01801, EC 2.7.8.5). Catalysed by CDP-diacylglycerol---glycerol-3-phosphate 3-phosphatidyltransferase: pgsA (RAF_ORF0069).
- Phosphatidylglycerophosphate => Phosphatidylglycerol. Phosphatidylglycerophosphate + H2O <=> Phosphatidylglycerol + Orthophosphate (R02029, EC 3.1.3.27). Catalysed by phosphatidylglycerophosphatase A: pgpA (RAF_ORF1056).

[Modules complete in this genome]
- Phosphatidylethanolamine (PE) biosynthesis, PA => PS => PE (M00093)
